MapMan bin: RNA processing > organelle machinery > RNA modification > C-to-U RNA editing > PPR-type RNA editing factor activities > RNA editing factor (ECD1)
Species: Lupinus albus
Database: MapMan bin assignment (PLAZA 5.0)
Identifier: 16.11.3.3.4.55
Parent bin: RNA processing > organelle machinery > RNA modification > C-to-U RNA editing > PPR-type RNA editing factor activities

Genes assigned to this bin (1):
- Lalb_Chr19g0131831
